Organism: Quercus lobata
Source: MapMan bin assignment (PLAZA 5.0)

Genes assigned to this bin (3):
- LOC115981722 (RING/U-box superfamily protein)
- XERICO (RING/U-box superfamily protein)
- LOC115993755 (E3 ubiquitin-protein ligase RHA2B-like)

MapMan bin: External stimuli response > salinity > gibberellin-abscisic acid signalling pathways crosstalk > ubiquitin protein ligase (XERICO)
Identifier: 26.6.2.2
Parent bin: External stimuli response > salinity > gibberellin-abscisic acid signalling pathways crosstalk
